Cell Envelope Biosynthesis in Bryobacter aggregatus MPL3
Subsystem of EMBL GEMs Bryobacter aggregatus MPL3, a genome-scale metabolic model of Bryobacter aggregatus MPL3. It holds 123 reactions and 49 genes.
The model file names no subsystems; reactions are grouped by the subsystem or pathway that their identifiers have in BiGG, VMH, KEGG or MetaCyc, so a group may be only a fragment of its pathway.

1. 3-oxoacyl-[acyl-carrier-protein] reductase (n-C4:0), EC 1.1.1.100
   Acetoacetyl-ACP + H+ + Nicotinamide adenine dinucleotide phosphate - reduced <-> (3R)-3-Hydroxyacyl-[acyl-carrier protein] + Nicotinamide adenine dinucleotide phosphate  (cytosol)
   Genes: WP_031495753.1 or WP_031498773.1 or WP_051670775.1 or WP_051670808.1 or WP_080507540.1

2. 3-hydroxyacyl-[acyl-carrier-protein] dehydratase (n-C4:0), EC 4.2.1.58
   (3R)-3-Hydroxyacyl-[acyl-carrier protein] -> But-2-enoyl-[acyl-carrier protein] + H2O  (cytosol)
   Genes: WP_031497141.1

3. Enoyl-[acyl-carrier-protein] reductase (NADH) (n-C4:0), EC 2.3.1.-
   But-2-enoyl-[acyl-carrier protein] + H+ + Nicotinamide adenine dinucleotide - reduced -> Butyryl-ACP (n-C4:0ACP) + Nicotinamide adenine dinucleotide  (cytosol)
   Genes: WP_031496985.1

4. 3-oxoacyl-[acyl-carrier-protein] synthase (n-C6:0), EC 2.3.1.86
   Butyryl-ACP (n-C4:0ACP) + H+ + Malonyl-[acyl-carrier protein] -> 3-Oxohexanoyl-[acyl-carrier protein] + Acyl carrier protein + CO2  (cytosol)
   Genes: WP_031496688.1 or WP_031497684.1 or WP_031499112.1 or WP_031499260.1

5. 3-oxoacyl-[acyl-carrier-protein] reductase (n-C6:0), EC 2.3.1.86
   3-Oxohexanoyl-[acyl-carrier protein] + H+ + Nicotinamide adenine dinucleotide phosphate - reduced <-> (R)-3-Hydroxyhexanoyl-[acyl-carrier protein] + Nicotinamide adenine dinucleotide phosphate  (cytosol)
   Genes: WP_031495753.1 or WP_031498773.1 or WP_051670775.1 or WP_051670808.1 or WP_080507540.1

6. 3-hydroxyacyl-[acyl-carrier-protein] dehydratase (n-C6:0), EC 4.2.1.59
   (R)-3-Hydroxyhexanoyl-[acyl-carrier protein] -> H2O + Trans-Hex-2-enoyl-[acyl-carrier protein]  (cytosol)
   Genes: WP_031497141.1

7. Enoyl-[acyl-carrier-protein] reductase (NADH) (n-C6:0), EC 2.3.1.-
   H+ + Nicotinamide adenine dinucleotide - reduced + Trans-Hex-2-enoyl-[acyl-carrier protein] -> Hexanoyl-ACP (n-C6:0ACP) + Nicotinamide adenine dinucleotide  (cytosol)
   Genes: WP_031496985.1

8. 3-oxoacyl-[acyl-carrier-protein] synthase (n-C8:0), EC 2.3.1.86
   H+ + Hexanoyl-ACP (n-C6:0ACP) + Malonyl-[acyl-carrier protein] -> 3-Oxooctanoyl-[acyl-carrier protein] + Acyl carrier protein + CO2  (cytosol)
   Genes: WP_031496688.1 or WP_031497684.1 or WP_031499112.1 or WP_031499260.1

9. 3-oxoacyl-[acyl-carrier-protein] reductase (n-C8:0), EC 2.3.1.86
   3-Oxooctanoyl-[acyl-carrier protein] + H+ + Nicotinamide adenine dinucleotide phosphate - reduced <-> (R)-3-Hydroxyoctanoyl-[acyl-carrier protein] + Nicotinamide adenine dinucleotide phosphate  (cytosol)
   Genes: WP_031495753.1 or WP_031498773.1 or WP_051670775.1 or WP_051670808.1 or WP_080507540.1

10. 3-hydroxyacyl-[acyl-carrier-protein] dehydratase (n-C8:0), EC 4.2.1.59
   (R)-3-Hydroxyoctanoyl-[acyl-carrier protein] -> H2O + Trans-Oct-2-enoyl-[acyl-carrier protein]  (cytosol)
   Genes: WP_031497141.1

11. Enoyl-[acyl-carrier-protein] reductase (NADH) (n-C8:0), EC 2.3.1.-
   H+ + Nicotinamide adenine dinucleotide - reduced + Trans-Oct-2-enoyl-[acyl-carrier protein] -> Nicotinamide adenine dinucleotide + Octanoyl-ACP (n-C8:0ACP)  (cytosol)
   Genes: WP_031496985.1

12. 3-oxoacyl-[acyl-carrier-protein] synthase (n-C10:0), EC 2.3.1.86
   H+ + Malonyl-[acyl-carrier protein] + Octanoyl-ACP (n-C8:0ACP) -> 3-Oxodecanoyl-[acyl-carrier protein] + Acyl carrier protein + CO2  (cytosol)
   Genes: WP_031496688.1 or WP_031497684.1 or WP_031499112.1 or WP_031499260.1

13. 3-oxoacyl-[acyl-carrier-protein] reductase (n-C10:0), EC 2.3.1.86
   3-Oxodecanoyl-[acyl-carrier protein] + H+ + Nicotinamide adenine dinucleotide phosphate - reduced <-> (R)-3-Hydroxydecanoyl-[acyl-carrier protein] + Nicotinamide adenine dinucleotide phosphate  (cytosol)
   Genes: WP_031495753.1 or WP_031498773.1 or WP_051670775.1 or WP_051670808.1 or WP_080507540.1

14. 3-hydroxyacyl-[acyl-carrier-protein] dehydratase (n-C10:0), EC 4.2.1.59
   (R)-3-Hydroxydecanoyl-[acyl-carrier protein] -> H2O + Trans-Dec-2-enoyl-[acyl-carrier protein]  (cytosol)
   Genes: WP_031497141.1

15. Enoyl-[acyl-carrier-protein] reductase (NADH) (n-C10:0), EC 2.3.1.-
   H+ + Nicotinamide adenine dinucleotide - reduced + Trans-Dec-2-enoyl-[acyl-carrier protein] -> Decanoyl-ACP (n-C10:0ACP) + Nicotinamide adenine dinucleotide  (cytosol)
   Genes: WP_031496985.1

16. 3-oxoacyl-[acyl-carrier-protein] synthase (n-C12:0), EC 2.3.1.86
   Decanoyl-ACP (n-C10:0ACP) + H+ + Malonyl-[acyl-carrier protein] -> 3-Oxododecanoyl-[acyl-carrier protein] + Acyl carrier protein + CO2  (cytosol)
   Genes: WP_031496688.1 or WP_031497684.1 or WP_031499112.1 or WP_031499260.1

17. 3-oxoacyl-[acyl-carrier-protein] reductase (n-C12:0), EC 2.3.1.86
   3-Oxododecanoyl-[acyl-carrier protein] + H+ + Nicotinamide adenine dinucleotide phosphate - reduced <-> (R)-3-Hydroxydodecanoyl-[acyl-carrier protein] + Nicotinamide adenine dinucleotide phosphate  (cytosol)
   Genes: WP_031495753.1 or WP_031498773.1 or WP_051670775.1 or WP_051670808.1 or WP_080507540.1

18. 3-hydroxyacyl-[acyl-carrier-protein] dehydratase (n-C12:0), EC 4.2.1.59
   (R)-3-Hydroxydodecanoyl-[acyl-carrier protein] -> H2O + Trans-Dodec-2-enoyl-[acyl-carrier protein]  (cytosol)
   Genes: WP_031497141.1

19. Enoyl-[acyl-carrier-protein] reductase (NADH) (n-C12:0), EC 2.3.1.-
   H+ + Nicotinamide adenine dinucleotide - reduced + Trans-Dodec-2-enoyl-[acyl-carrier protein] -> Dodecanoyl-ACP (n-C12:0ACP) + Nicotinamide adenine dinucleotide  (cytosol)
   Genes: WP_031496985.1

20. 3-oxoacyl-[acyl-carrier-protein] synthase (n-C14:0), EC 2.3.1.86
   Dodecanoyl-ACP (n-C12:0ACP) + H+ + Malonyl-[acyl-carrier protein] -> 3-Oxotetradecanoyl-[acyl-carrier protein] + Acyl carrier protein + CO2  (cytosol)
   Genes: WP_031496688.1 or WP_031497684.1 or WP_031499112.1 or WP_031499260.1

21. 3-oxoacyl-[acyl-carrier-protein] reductase (n-C14:0), EC 2.3.1.86
   3-Oxotetradecanoyl-[acyl-carrier protein] + H+ + Nicotinamide adenine dinucleotide phosphate - reduced <-> (R)-3-Hydroxytetradecanoyl-[acyl-carrier protein] + Nicotinamide adenine dinucleotide phosphate  (cytosol)
   Genes: WP_031495753.1 or WP_031498773.1 or WP_051670775.1 or WP_051670808.1 or WP_080507540.1

22. 3-hydroxyacyl-[acyl-carrier-protein] dehydratase (n-C14:0), EC 4.2.1.59
   (R)-3-Hydroxytetradecanoyl-[acyl-carrier protein] -> H2O + Trans-Tetradec-2-enoyl-[acyl-carrier protein]  (cytosol)
   Genes: WP_031497141.1

23. Enoyl-[acyl-carrier-protein] reductase (NADH) (n-C14:0), EC 2.3.1.-
   H+ + Nicotinamide adenine dinucleotide - reduced + Trans-Tetradec-2-enoyl-[acyl-carrier protein] -> Myristoyl-ACP (n-C14:0ACP) + Nicotinamide adenine dinucleotide  (cytosol)
   Genes: WP_031496985.1

24. 3-oxoacyl-[acyl-carrier-protein] synthase (n-C16:0), EC 2.3.1.86
   H+ + Malonyl-[acyl-carrier protein] + Myristoyl-ACP (n-C14:0ACP) -> 3-Oxohexadecanoyl-[acyl-carrier protein] + Acyl carrier protein + CO2  (cytosol)
   Genes: WP_031496688.1 or WP_031497684.1 or WP_031499112.1 or WP_031499260.1

25. 3-oxoacyl-[acyl-carrier-protein] reductase (n-C16:0), EC 2.3.1.86
   3-Oxohexadecanoyl-[acyl-carrier protein] + H+ + Nicotinamide adenine dinucleotide phosphate - reduced <-> R-3-hydroxypalmitoyl-[acyl-carrier protein] + Nicotinamide adenine dinucleotide phosphate  (cytosol)
   Genes: WP_031495753.1 or WP_031498773.1 or WP_051670775.1 or WP_051670808.1 or WP_080507540.1

26. 3-hydroxyacyl-[acyl-carrier-protein] dehydratase (n-C16:0), EC 4.2.1.59
   R-3-hydroxypalmitoyl-[acyl-carrier protein] -> H2O + Trans-Hexadec-2-enoyl-[acyl-carrier protein]  (cytosol)
   Genes: WP_031497141.1

27. Enoyl-[acyl-carrier-protein] reductase (NADH) (n-C16:0), EC 1.3.1.9
   H+ + Nicotinamide adenine dinucleotide - reduced + Trans-Hexadec-2-enoyl-[acyl-carrier protein] -> Nicotinamide adenine dinucleotide + Palmitoyl-ACP (n-C16:0ACP)  (cytosol)
   Genes: WP_031496985.1

28. 3-oxoacyl-[acyl-carrier-protein] synthase (n-C18:0), EC 2.3.1.41
   H+ + Malonyl-[acyl-carrier protein] + Palmitoyl-ACP (n-C16:0ACP) -> 3-Oxooctadecanoyl-[acyl-carrier protein] + Acyl carrier protein + CO2  (cytosol)
   Genes: WP_031496688.1 or WP_031497684.1 or WP_031499112.1 or WP_031499260.1

29. 3-oxoacyl-[acyl-carrier-protein] reductase (n-C18:0), EC 1.1.1.100
   3-Oxooctadecanoyl-[acyl-carrier protein] + H+ + Nicotinamide adenine dinucleotide phosphate - reduced <-> (R)-3-Hydroxyoctadecanoyl-[acyl-carrier protein] + Nicotinamide adenine dinucleotide phosphate  (cytosol)
   Genes: WP_031495753.1 or WP_031498773.1 or WP_051670775.1 or WP_051670808.1 or WP_080507540.1

30. 3-hydroxyacyl-[acyl-carrier-protein] dehydratase (n-C18:0), EC 4.2.1.61
   (R)-3-Hydroxyoctadecanoyl-[acyl-carrier protein] -> H2O + Trans-octadec-2-enoyl-[acyl-carrier protein]  (cytosol)
   Genes: WP_031497141.1

31. Enoyl-[acyl-carrier-protein] reductase (NADH) (n-C18:0), EC 1.3.1.9
   H+ + Nicotinamide adenine dinucleotide - reduced + Trans-octadec-2-enoyl-[acyl-carrier protein] -> Nicotinamide adenine dinucleotide + Octadecanoyl-ACP (n-C18:0ACP)  (cytosol)
   Genes: WP_031496985.1

32. Enoyl-[acyl-carrier-protein] reductase (NADPH) (n-C18:0), EC 1.3.1.10
   H+ + Nicotinamide adenine dinucleotide phosphate - reduced + Trans-octadec-2-enoyl-[acyl-carrier protein] -> Nicotinamide adenine dinucleotide phosphate + Octadecanoyl-ACP (n-C18:0ACP)  (cytosol)
   Genes: WP_031496985.1

33. Acyl-[acyl-carrier-protein] synthetase (n-C14:0), EC 6.2.1.20
   Acyl carrier protein + ATP + Tetradecanoate (n-C14:0) -> AMP + Myristoyl-ACP (n-C14:0ACP) + Diphosphate  (cytosol)
   Genes: WP_031496489.1

34. Fatty-acyl-ACP hydrolase, EC 3.1.2.14
   H2O + Myristoyl-ACP (n-C14:0ACP) -> Acyl carrier protein + H+ + Tetradecanoate (n-C14:0)  (cytosol)
   Genes: WP_031495876.1

35. Acyl-[acyl-carrier-protein] synthetase  (n-C14:1), EC 6.2.1.20
   Acyl carrier protein + ATP + Tetradecenoate (n-C14:1) -> AMP + Diphosphate + Cis-tetradec-7-enoyl-[acyl-carrier protein] (n-C14:1)  (cytosol)
   Genes: WP_031496489.1

36. 3-oxoacyl-[acyl-carrier-protein] synthase (n-C16:1), EC 2.3.1.41
   H+ + Malonyl-[acyl-carrier protein] + Cis-tetradec-7-enoyl-[acyl-carrier protein] (n-C14:1) -> 3-oxo-cis-palm-9-eoyl-[acyl-carrier protein] + Acyl carrier protein + CO2  (cytosol)
   Genes: WP_031496688.1 or WP_031497684.1 or WP_031499112.1 or WP_031499260.1

37. 3-oxoacyl-[acyl-carrier-protein] reductase (n-C16:1), EC 1.1.1.100
   3-oxo-cis-palm-9-eoyl-[acyl-carrier protein] + H+ + Nicotinamide adenine dinucleotide phosphate - reduced -> (R)-3-hydroxy-cis-palm-9-eoyl-[acyl-carrier protein] + Nicotinamide adenine dinucleotide phosphate  (cytosol)
   Genes: WP_031495753.1 or WP_031498773.1 or WP_051670775.1 or WP_051670808.1 or WP_080507540.1

38. 3-hydroxyacyl-[acyl-carrier-protein] dehydratase (n-C16:1), EC 4.2.1.61
   (R)-3-hydroxy-cis-palm-9-eoyl-[acyl-carrier protein] -> H2O + Trans-3-cis-9-palmitoleoyl-[acyl-carrier protein]  (cytosol)
   Genes: WP_031497141.1

39. Enoyl-[acyl-carrier-protein] reductase (NADH) (n-C16:1), EC 1.3.1.9
   H+ + Nicotinamide adenine dinucleotide - reduced + Trans-3-cis-9-palmitoleoyl-[acyl-carrier protein] -> Cis-hexadec-9-enoyl-[acyl-carrier protein] (n-C16:1) + Nicotinamide adenine dinucleotide  (cytosol)
   Genes: WP_031496985.1

40. 3-oxoacyl-[acyl-carrier-protein] synthase (n-C18:1), EC 2.3.1.179
   H+ + Cis-hexadec-9-enoyl-[acyl-carrier protein] (n-C16:1) + Malonyl-[acyl-carrier protein] -> 3-oxo-cis-vacc-11-enoyl-[acyl-carrier protein] + Acyl carrier protein + CO2  (cytosol)
   Genes: WP_031496688.1 or WP_031497684.1 or WP_031499112.1 or WP_031499260.1

41. 3-oxoacyl-[acyl-carrier-protein] reductase (n-C18:1), EC 1.1.1.100
   3-oxo-cis-vacc-11-enoyl-[acyl-carrier protein] + H+ + Nicotinamide adenine dinucleotide phosphate - reduced -> (R)-3-hydroxy-cis-vacc-11-enoyl-[acyl-carrier protein] + Nicotinamide adenine dinucleotide phosphate  (cytosol)
   Genes: WP_031495753.1 or WP_031498773.1 or WP_051670775.1 or WP_051670808.1 or WP_080507540.1

42. 3-hydroxyacyl-[acyl-carrier-protein] dehydratase (n-C18:1), EC 4.2.1.61
   (R)-3-hydroxy-cis-vacc-11-enoyl-[acyl-carrier protein] -> H2O + Trans-3-cis-11-vacceoyl-[acyl-carrier protein]  (cytosol)
   Genes: WP_031497141.1

43. Enoyl-[acyl-carrier-protein] reductase (NADH) (n-C18:1), EC 1.3.1.9
   H+ + Nicotinamide adenine dinucleotide - reduced + Trans-3-cis-11-vacceoyl-[acyl-carrier protein] -> Nicotinamide adenine dinucleotide + Cis-octadec-11-enoyl-[acyl-carrier protein] (n-C18:1)  (cytosol)
   Genes: WP_031496985.1

44. Enoyl-[acyl-carrier-protein] reductase (NADPH) (n-C18:1), EC 1.3.1.10
   H+ + Nicotinamide adenine dinucleotide phosphate - reduced + Trans-3-cis-11-vacceoyl-[acyl-carrier protein] -> Nicotinamide adenine dinucleotide phosphate + Cis-octadec-11-enoyl-[acyl-carrier protein] (n-C18:1)  (cytosol)
   Genes: WP_031496985.1

45. Acyl-[acyl-carrier-protein] synthetase  (n-C16:0), EC 6.2.1.20
   Acyl carrier protein + ATP + Hexadecanoate (n-C16:0) -> AMP + Palmitoyl-ACP (n-C16:0ACP) + Diphosphate  (cytosol)
   Genes: WP_031496489.1

46. Fatty-acyl-ACP hydrolase, EC 3.1.2.14
   H2O + Palmitoyl-ACP (n-C16:0ACP) -> Acyl carrier protein + H+ + Hexadecanoate (n-C16:0)  (cytosol)
   Genes: WP_031495876.1

47. Acyl-[acyl-carrier-protein] synthetase  (n-C16:1)
   Acyl carrier protein + ATP + Hexadecenoate (n-C16:1) -> AMP + Cis-hexadec-9-enoyl-[acyl-carrier protein] (n-C16:1) + Diphosphate  (cytosol)
   Genes: WP_031496489.1

48. Fatty-acyl-ACP hydrolase, EC 3.1.2.14
   H2O + Cis-hexadec-9-enoyl-[acyl-carrier protein] (n-C16:1) -> Acyl carrier protein + H+ + Hexadecenoate (n-C16:1)  (cytosol)
   Genes: WP_031495876.1

49. Acyl-[acyl-carrier-protein] synthetase  (n-C18:1)
   Acyl carrier protein + ATP + Octadecenoate (n-C18:1) -> AMP + Cis-octadec-11-enoyl-[acyl-carrier protein] (n-C18:1) + Diphosphate  (cytosol)
   Genes: WP_031496489.1

50. Acyl-[acyl-carrier-protein] synthetase  (n-C18:0), EC 6.2.1.20
   Acyl carrier protein + ATP + Octadecanoate (n-C18:0) -> AMP + Octadecanoyl-ACP (n-C18:0ACP) + Diphosphate  (cytosol)
   Genes: WP_031496489.1

51. Acyl-[acyl-carrier-protein] synthetase  (n-C12:0), EC 6.2.1.
   Acyl carrier protein + ATP + Dodecanoate (n-C12:0) -> AMP + Dodecanoyl-ACP (n-C12:0ACP) + Diphosphate  (cytosol)
   Genes: WP_031496489.1

52. Fatty-acyl-ACP hydrolase, EC 3.1.2.21
   Dodecanoyl-ACP (n-C12:0ACP) + H2O -> Acyl carrier protein + Dodecanoate (n-C12:0) + H+  (cytosol)
   Genes: WP_031495876.1

53. Acyl-[acyl-carrier-protein] synthetase  (n-C10:0), EC 6.2.1.20
   Acyl carrier protein + ATP + Decanoate (n-C10:0) -> AMP + Decanoyl-ACP (n-C10:0ACP) + Diphosphate  (cytosol)
   Genes: WP_031496489.1

54. Fatty-acyl-ACP hydrolase, EC 3.1.2.21
   Decanoyl-ACP (n-C10:0ACP) + H2O -> Acyl carrier protein + Decanoate (n-C10:0) + H+  (cytosol)
   Genes: WP_031495876.1

55. Acyl-[acyl-carrier-protein] synthetase  (n-C8:0), EC 6.2.1.
   Acyl carrier protein + ATP + Octanoate (n-C8:0) -> AMP + Octanoyl-ACP (n-C8:0ACP) + Diphosphate  (cytosol)
   Genes: WP_031496489.1

56. Fatty-acyl-ACP hydrolase, EC 3.1.2.21
   H2O + Octanoyl-ACP (n-C8:0ACP) -> Acyl carrier protein + H+ + Octanoate (n-C8:0)  (cytosol)
   Genes: WP_031495876.1

57. Enoyl-[acyl-carrier-protein] reductase (NADPH) (n-C16:1), EC 1.3.1.10
   H+ + Nicotinamide adenine dinucleotide phosphate - reduced + Trans-3-cis-9-palmitoleoyl-[acyl-carrier protein] -> Cis-hexadec-9-enoyl-[acyl-carrier protein] (n-C16:1) + Nicotinamide adenine dinucleotide phosphate  (cytosol)
   Genes: WP_031496985.1

58. Fatty-acyl-ACP hydrolase, EC 3.1.2.14
   H2O + Cis-tetradec-7-enoyl-[acyl-carrier protein] (n-C14:1) -> Acyl carrier protein + H+ + Tetradecenoate (n-C14:1)  (cytosol)
   Genes: WP_031495876.1

59. Enoyl-[acyl-carrier-protein] reductase (NADPH) (n-C16:0), EC 1.3.1.10
   H+ + Nicotinamide adenine dinucleotide phosphate - reduced + Trans-Hexadec-2-enoyl-[acyl-carrier protein] -> Nicotinamide adenine dinucleotide phosphate + Palmitoyl-ACP (n-C16:0ACP)  (cytosol)
   Genes: WP_031496985.1

60. Enoyl-[acyl-carrier-protein] reductase (NADPH) (n-C14:0), EC 2.3.1.86
   H+ + Nicotinamide adenine dinucleotide phosphate - reduced + Trans-Tetradec-2-enoyl-[acyl-carrier protein] -> Myristoyl-ACP (n-C14:0ACP) + Nicotinamide adenine dinucleotide phosphate  (cytosol)
   Genes: WP_031496985.1

61. Enoyl-[acyl-carrier-protein] reductase (NADPH) (n-C12:0), EC 2.3.1.86
   H+ + Nicotinamide adenine dinucleotide phosphate - reduced + Trans-Dodec-2-enoyl-[acyl-carrier protein] -> Dodecanoyl-ACP (n-C12:0ACP) + Nicotinamide adenine dinucleotide phosphate  (cytosol)
   Genes: WP_031496985.1

62. Enoyl-[acyl-carrier-protein] reductase (NADPH) (n-C10:0), EC 2.3.1.86
   H+ + Nicotinamide adenine dinucleotide phosphate - reduced + Trans-Dec-2-enoyl-[acyl-carrier protein] -> Decanoyl-ACP (n-C10:0ACP) + Nicotinamide adenine dinucleotide phosphate  (cytosol)
   Genes: WP_031496985.1

63. Trans-2-decenoyl-ACP isomerase
   Trans-Dec-2-enoyl-[acyl-carrier protein] <-> Cis-dec-3-enoyl-[acyl-carrier protein] (n-C10:1)  (cytosol)
   Genes: WP_031497141.1

64. 3-oxoacyl-[acyl-carrier-protein] synthase (n-C12:1), EC 2.3.1.41
   Cis-dec-3-enoyl-[acyl-carrier protein] (n-C10:1) + H+ + Malonyl-[acyl-carrier protein] -> 3-oxo-cis-dodec-5-enoyl-[acyl-carrier protein] + Acyl carrier protein + CO2  (cytosol)
   Genes: WP_031496688.1 or WP_031497684.1 or WP_031499112.1 or WP_031499260.1

65. 3-oxoacyl-[acyl-carrier-protein] reductase (n-C12:1), EC 1.1.1.100
   3-oxo-cis-dodec-5-enoyl-[acyl-carrier protein] + H+ + Nicotinamide adenine dinucleotide phosphate - reduced -> (R)-3-hydroxy-cis-dodec-5-enoyl-[acyl-carrier protein] + Nicotinamide adenine dinucleotide phosphate  (cytosol)
   Genes: WP_031495753.1 or WP_031498773.1 or WP_051670775.1 or WP_051670808.1 or WP_080507540.1

66. 3-hydroxyacyl-[acyl-carrier-protein] dehydratase (n-C12:1), EC 4.2.1.61
   (R)-3-hydroxy-cis-dodec-5-enoyl-[acyl-carrier protein] -> H2O + Trans-3-cis-5-dodecenoyl-[acyl-carrier protein]  (cytosol)
   Genes: WP_031497141.1

67. Enoyl-[acyl-carrier-protein] reductase (NADH) (n-C12:1), EC 1.3.1.9
   H+ + Nicotinamide adenine dinucleotide - reduced + Trans-3-cis-5-dodecenoyl-[acyl-carrier protein] -> Cis-dodec-5-enoyl-[acyl-carrier protein] (n-C12:1) + Nicotinamide adenine dinucleotide  (cytosol)
   Genes: WP_031496985.1

68. 3-oxoacyl-[acyl-carrier-protein] synthase (n-C14:1), EC 2.3.1.41
   Cis-dodec-5-enoyl-[acyl-carrier protein] (n-C12:1) + H+ + Malonyl-[acyl-carrier protein] -> 3-oxo-cis-myristol-7-eoyl-[acyl-carrier protein] + Acyl carrier protein + CO2  (cytosol)
   Genes: WP_031496688.1 or WP_031497684.1 or WP_031499112.1 or WP_031499260.1

69. 3-oxoacyl-[acyl-carrier-protein] reductase (n-C14:1), EC 1.1.1.100
   3-oxo-cis-myristol-7-eoyl-[acyl-carrier protein] + H+ + Nicotinamide adenine dinucleotide phosphate - reduced -> (R)-3-hydroxy-cis-myristol-7-eoyl-[acyl-carrier protein] + Nicotinamide adenine dinucleotide phosphate  (cytosol)
   Genes: WP_031495753.1 or WP_031498773.1 or WP_051670775.1 or WP_051670808.1 or WP_080507540.1

70. 3-hydroxyacyl-[acyl-carrier-protein] dehydratase (n-C14:1), EC 4.2.1.61
   (R)-3-hydroxy-cis-myristol-7-eoyl-[acyl-carrier protein] -> H2O + Trans-3-cis-7-myristoleoyl-[acyl-carrier protein]  (cytosol)
   Genes: WP_031497141.1

71. Enoyl-[acyl-carrier-protein] reductase (NADH) (n-C14:1), EC 1.3.1.9
   H+ + Nicotinamide adenine dinucleotide - reduced + Trans-3-cis-7-myristoleoyl-[acyl-carrier protein] -> Nicotinamide adenine dinucleotide + Cis-tetradec-7-enoyl-[acyl-carrier protein] (n-C14:1)  (cytosol)
   Genes: WP_031496985.1

72. Enoyl-[acyl-carrier-protein] reductase (NADPH) (n-C14:1), EC 1.3.1.10
   H+ + Nicotinamide adenine dinucleotide phosphate - reduced + Trans-3-cis-7-myristoleoyl-[acyl-carrier protein] -> Nicotinamide adenine dinucleotide phosphate + Cis-tetradec-7-enoyl-[acyl-carrier protein] (n-C14:1)  (cytosol)
   Genes: WP_031496985.1

73. Enoyl-[acyl-carrier-protein] reductase (NADPH) (n-C12:1), EC 1.3.1.10
   H+ + Nicotinamide adenine dinucleotide phosphate - reduced + Trans-3-cis-5-dodecenoyl-[acyl-carrier protein] -> Cis-dodec-5-enoyl-[acyl-carrier protein] (n-C12:1) + Nicotinamide adenine dinucleotide phosphate  (cytosol)
   Genes: WP_031496985.1

74. Enoyl-[acyl-carrier-protein] reductase (NADPH) (n-C8:0), EC 2.3.1.86
   H+ + Nicotinamide adenine dinucleotide phosphate - reduced + Trans-Oct-2-enoyl-[acyl-carrier protein] -> Nicotinamide adenine dinucleotide phosphate + Octanoyl-ACP (n-C8:0ACP)  (cytosol)
   Genes: WP_031496985.1

75. Enoyl-[acyl-carrier-protein] reductase (NADPH) (n-C6:0), EC 2.3.1.86
   H+ + Nicotinamide adenine dinucleotide phosphate - reduced + Trans-Hex-2-enoyl-[acyl-carrier protein] -> Hexanoyl-ACP (n-C6:0ACP) + Nicotinamide adenine dinucleotide phosphate  (cytosol)
   Genes: WP_031496985.1

76. Enoyl-[acyl-carrier-protein] reductase (NADPH) (n-C4:0), EC 2.3.1.86
   But-2-enoyl-[acyl-carrier protein] + H+ + Nicotinamide adenine dinucleotide phosphate - reduced -> Butyryl-ACP (n-C4:0ACP) + Nicotinamide adenine dinucleotide phosphate  (cytosol)
   Genes: WP_031496985.1

77. D-alanine-D-alanine ligase (reversible), EC 6.3.2.4
   2 D-Alanine + ATP <-> ADP + D-Alanyl-D-alanine + H+ + Phosphate  (cytosol)
   Genes: WP_031496488.1 or WP_031498289.1 or WP_031500241.1

78. UDP-N-acetylmuramoyl-L-alanyl-D-glutamyl-meso-2,6-diaminopimeloyl-D-alanyl-D-alanine synthetase, EC 6.3.2.10
   D-Alanyl-D-alanine + ATP + UDP-N-acetylmuramoyl-L-alanyl-D-gamma-glutamyl-meso-2,6-diaminopimelate -> ADP + H+ + Phosphate + UDP-N-acetylmuramoyl-L-alanyl-D-glutamyl-meso-2,6-diaminopimeloyl-D-alanyl-D-alanine  (cytosol)
   Genes: WP_035957803.1

79. Phospho-N-acetylmuramoyl-pentapeptide-transferase (meso-2,6-diaminopimelate), EC 2.7.8.13
   Undecaprenyl phosphate + UDP-N-acetylmuramoyl-L-alanyl-D-glutamyl-meso-2,6-diaminopimeloyl-D-alanyl-D-alanine -> Undecaprenyl-diphospho-N-acetylmuramoyl-L-alanyl-D-glutamyl-meso-2,6-diaminopimeloyl-D-alanyl-D-alanine + UMP  (cytosol)
   Genes: WP_031498623.1

80. UDP-N-acetylglucosamine-N-acetylmuramyl-(pentapeptide)pyrophosphoryl-undecaprenol N-acetylglucosamine transferase, EC 2.4.1.227
   UDP-N-acetyl-D-glucosamine + Undecaprenyl-diphospho-N-acetylmuramoyl-L-alanyl-D-glutamyl-meso-2,6-diaminopimeloyl-D-alanyl-D-alanine -> H+ + Undecaprenyl-diphospho-N-acetylmuramoyl-(N-acetylglucosamine)-L-ala-D-glu-meso-2,6-diaminopimeloyl-D-ala-D-ala + UDP  (cytosol)
   Genes: WP_031498618.1

81. Ethanolamine ammonia-lyase, EC 4.3.1.7
   Ethanolamine -> Acetaldehyde + Ammonium  (cytosol)
   Genes: WP_031499774.1 and WP_051670502.1

82. Fatty-acid-CoA ligase (dodecanoate transport via vectoral Co-A coupling)
   ATP [cytosol] + Coenzyme A [cytosol] + Dodecanoate (n-C12:0) [periplasm] + H+ [periplasm] -> AMP [cytosol] + Dodecanoyl-CoA (n-C12:0CoA) [cytosol] + H+ [cytosol] + Diphosphate [cytosol]
   Genes: WP_051669502.1

83. Fatty-acid-CoA ligase (tetradecanoate transport via vectoral Co-A coupling)
   ATP [cytosol] + Coenzyme A [cytosol] + H+ [periplasm] + Tetradecanoate (n-C14:0) [periplasm] -> AMP [cytosol] + H+ [cytosol] + Diphosphate [cytosol] + Tetradecanoyl-CoA (n-C14:0CoA) [cytosol]
   Genes: WP_051669502.1

84. Fatty-acid-CoA thioesterase (tetradecanoate), EC 3.1.2.2
   H2O + Tetradecanoyl-CoA (n-C14:0CoA) -> Coenzyme A + H+ + Tetradecanoate (n-C14:0)  (cytosol)
   Genes: WP_051669678.1

85. Fatty-acid-CoA ligase (tetradecenoate transport via vectoral Co-A coupling)
   ATP [cytosol] + Coenzyme A [cytosol] + H+ [periplasm] + Tetradecenoate (n-C14:1) [periplasm] -> AMP [cytosol] + H+ [cytosol] + Diphosphate [cytosol] + Tetradecenoyl-CoA (n-C14:1CoA) [cytosol]
   Genes: WP_051669502.1

86. Fatty-acid-CoA ligase (hexadecanoate transport via vectoral Co-A coupling)
   ATP [cytosol] + Coenzyme A [cytosol] + H+ [periplasm] + Hexadecanoate (n-C16:0) [periplasm] -> AMP [cytosol] + H+ [cytosol] + Palmitoyl-CoA (n-C16:0CoA) [cytosol] + Diphosphate [cytosol]
   Genes: WP_051669502.1

87. Fatty-acid-CoA thioesterase (hexadecanoate), EC 3.1.2.22
   H2O + Palmitoyl-CoA (n-C16:0CoA) -> Coenzyme A + H+ + Hexadecanoate (n-C16:0)  (cytosol)
   Genes: WP_051669678.1

88. Fatty-acid-CoA ligase (hexadecenoate transport via vectoral Co-A coupling)
   ATP [cytosol] + Coenzyme A [cytosol] + H+ [periplasm] + Hexadecenoate (n-C16:1) [periplasm] -> AMP [cytosol] + H+ [cytosol] + Hexadecenoyl-CoA (n-C16:1CoA) [cytosol] + Diphosphate [cytosol]
   Genes: WP_051669502.1

89. Fatty-acid-CoA thioesterase (hexadecenoate)
   H2O + Hexadecenoyl-CoA (n-C16:1CoA) -> Coenzyme A + H+ + Hexadecenoate (n-C16:1)  (cytosol)
   Genes: WP_051669678.1

90. Fatty-acid-CoA ligase (octadecanoate transport via vectoral Co-A coupling)
   ATP [cytosol] + Coenzyme A [cytosol] + H+ [periplasm] + Octadecanoate (n-C18:0) [periplasm] -> AMP [cytosol] + H+ [cytosol] + Diphosphate [cytosol] + Stearoyl-CoA (n-C18:0CoA) [cytosol]
   Genes: WP_051669502.1

91. Fatty-acid-CoA thioesterase (octadecanoate), EC 3.1.2.2
   H2O + Stearoyl-CoA (n-C18:0CoA) -> Coenzyme A + H+ + Octadecanoate (n-C18:0)  (cytosol)

92. Fatty-acid-CoA ligase (octadecenoate transport via vectoral Co-A coupling)
   ATP [cytosol] + Coenzyme A [cytosol] + H+ [periplasm] + Octadecenoate (n-C18:1) [periplasm] -> AMP [cytosol] + H+ [cytosol] + Octadecenoyl-CoA (n-C18:1CoA) [cytosol] + Diphosphate [cytosol]
   Genes: WP_051669502.1

93. Fatty-acid-CoA thioesterase (octadecenoate)
   H2O + Octadecenoyl-CoA (n-C18:1CoA) -> Coenzyme A + H+ + Octadecenoate (n-C18:1)  (cytosol)

94. Fatty-acid-CoA ligase (hexanoate transport via vectoral Co-A coupling)
   ATP [cytosol] + Coenzyme A [cytosol] + H+ [periplasm] + Hexanoate (n-C6:0) [periplasm] -> AMP [cytosol] + H+ [cytosol] + Hexanoyl-CoA (n-C6:0CoA) [cytosol] + Diphosphate [cytosol]
   Genes: WP_051669502.1

95. Glucosamine-1-phosphate N-acetyltransferase, EC 2.3.1.157
   Acetyl-CoA + D-Glucosamine 1-phosphate -> N-Acetyl-D-glucosamine 1-phosphate + Coenzyme A + H+  (cytosol)
   Genes: WP_031496430.1 or WP_031500968.1 or WP_051669376.1

96. UDP-N-acetylglucosamine diphosphorylase, EC 2.7.7.23
   N-Acetyl-D-glucosamine 1-phosphate + H+ + UTP -> Diphosphate + UDP-N-acetyl-D-glucosamine  (cytosol)
   Genes: WP_031496430.1 or WP_031500968.1 or WP_051669376.1

97. UDP-N-acetylglucosamine 1-carboxyvinyltransferase, EC 2.5.1.7
   Phosphoenolpyruvate + UDP-N-acetyl-D-glucosamine -> Phosphate + UDP-N-acetyl-3-O-(1-carboxyvinyl)-D-glucosamine  (cytosol)
   Genes: WP_031495534.1

98. UDP-N-acetylenolpyruvoylglucosamine reductase, EC 1.3.1.98
   H+ + Nicotinamide adenine dinucleotide phosphate - reduced + UDP-N-acetyl-3-O-(1-carboxyvinyl)-D-glucosamine -> Nicotinamide adenine dinucleotide phosphate + UDP-N-acetylmuramate  (cytosol)
   Genes: WP_031496414.1

99. UDP-N-acetylmuramoyl-L-alanine synthetase, EC 6.3.2.8
   L-Alanine + ATP + UDP-N-acetylmuramate -> ADP + H+ + Phosphate + UDP-N-acetylmuramoyl-L-alanine  (cytosol)
   Genes: WP_031498616.1

100. UDP-N-acetylmuramoyl-L-alanyl-D-glutamate synthetase, EC 6.3.2.9
   ATP + D-Glutamate + UDP-N-acetylmuramoyl-L-alanine -> ADP + H+ + Phosphate + UDP-N-acetylmuramoyl-L-alanyl-D-glutamate  (cytosol)
   Genes: WP_031498622.1

101. UDP-N-acetylmuramoyl-L-alanyl-D-glutamyl-meso-2,6-diaminopimelate synthetase, EC 6.3.2.13
   Meso-2,6-Diaminoheptanedioate + ATP + UDP-N-acetylmuramoyl-L-alanyl-D-glutamate -> ADP + H+ + Phosphate + UDP-N-acetylmuramoyl-L-alanyl-D-gamma-glutamyl-meso-2,6-diaminopimelate  (cytosol)
   Genes: WP_051670059.1

102. Alpha-D-glucose cytidylyltransferase, EC 2.7.7.33
   CTP + D-Glucose 1-phosphate + H+ <-> Diphosphate + CDP-glucose  (cytosol)
   Genes: WP_031496325.1

103. CDP glucose 4 6 dehydratase, EC 4.2.1.45
   CDP-glucose -> H2O + CDP-4-dehydro-6-deoxy-D-glucose  (cytosol)

104. CDP 4 dehydro 6 deoxyglucose reductase
   H+ + Nicotinamide adenine dinucleotide - reduced + CDP-4-dehydro-6-deoxy-D-glucose -> H2O + Nicotinamide adenine dinucleotide + CDP-4-dehydro-3-6-dideoxy-D-glucose  (cytosol)

105. CDP abequose synthase
   H+ + Nicotinamide adenine dinucleotide - reduced + CDP-4-dehydro-3-6-dideoxy-D-glucose -> Nicotinamide adenine dinucleotide + CDP-abequose  (cytosol)

106. Abequosyl transferase
   CDP-abequose + Undecaprenyl diphosphate galactose-rhamnose-mannose -> CDP + H+ + Undecaprenyl diphosphate galactose-rhamnose-mannose-abequose  (cytosol)

107. O-antigen Acetyl-Transferase
   Acetyl-CoA + Undecaprenyl diphosphate galactose-rhamnose-mannose-abequose -> Coenzyme A + Undecaprenyl diphosphate galactose-rhamnose-mannose-abequose-acetyl  (cytosol)

108. Glucose-1-phosphate thymidylyltransferase, EC 2.7.7.24
   DTTP + D-Glucose 1-phosphate + H+ -> DTDPglucose + Diphosphate  (cytosol)
   Genes: WP_031494992.1 or WP_031496325.1 or WP_031500055.1

109. DTDPglucose 4,6-dehydratase, EC 4.2.1.46
   DTDPglucose -> DTDP-4-dehydro-6-deoxy-D-glucose + H2O  (cytosol)
   Genes: WP_031500052.1 or WP_051669531.1

110. DTDP-4-dehydrorhamnose 3,5-epimerase, EC 5.1.3.13
   DTDP-4-dehydro-6-deoxy-D-glucose -> DTDP-4-dehydro-6-deoxy-L-mannose  (cytosol)
   Genes: WP_080508048.1

111. DTDP-4-dehydrorhamnose reductase, EC 1.1.1.133
   DTDP-4-dehydro-6-deoxy-L-mannose + H+ + Nicotinamide adenine dinucleotide phosphate - reduced -> DTDP-L-rhamnose + Nicotinamide adenine dinucleotide phosphate  (cytosol)
   Genes: WP_080507768.1

112. Rhamnosyl transferase
   DTDP-L-rhamnose + Undecaprenyl diphosphate galactose -> DTDP + H+ + Undecaprenyl diphosphate galactose-rhamnose  (cytosol)

113. Mannosyl transferase
   GDP-D-mannose + Undecaprenyl diphosphate galactose-rhamnose -> GDP + H+ + Undecaprenyl diphosphate galactose-rhamnose-mannose  (cytosol)

114. UTP-glucose-1-phosphate uridylyltransferase (irreversible), EC 2.7.7.9
   D-Glucose 1-phosphate + H+ + UTP -> Diphosphate + UDPglucose  (cytosol)
   Genes: WP_031498024.1

115. UDPglucose 6-dehydrogenase, EC 1.1.1.22
   H2O + 2 Nicotinamide adenine dinucleotide + UDPglucose -> 3 H+ + 2 Nicotinamide adenine dinucleotide - reduced + UDP-D-glucuronate  (cytosol)
   Genes: WP_031499091.1 or WP_031499227.1

116. Glutamine-fructose-6-phosphate transaminase, EC 2.6.1.16
   D-Fructose 6-phosphate + L-Glutamine -> D-Glucosamine 6-phosphate + L-Glutamate  (cytosol)
   Genes: WP_031496817.1 or WP_031497051.1

117. Phosphoglucosamine mutase, EC 5.4.2.10
   D-Glucosamine 1-phosphate <-> D-Glucosamine 6-phosphate  (cytosol)
   Genes: WP_031498881.1 or WP_031500542.1

118. Mannose-1-phosphate guanylyltransferase (GDP), EC 2.7.7.22
   GDP + H+ + D-Mannose 1-phosphate -> GDP-D-mannose + Phosphate  (cytosol)
   Genes: WP_031498603.1

119. Myo-inositol 1-phosphatase, EC 3.1.3.25
   H2O + 1D-myo-Inositol 1-phosphate -> Myo-Inositol + Phosphate  (cytosol)
   Genes: WP_051669728.1

120. Undecaprenyl-diphosphatase
   H2O + Undecaprenyl diphosphate -> H+ + Phosphate + Undecaprenyl phosphate  (cytosol)
   Genes: WP_031496642.1

121. Undecaprenol-phosphate galactosephosphotransferase
   2 H+ + Undecaprenyl phosphate + UDPgalactose -> UMP + Undecaprenyl diphosphate galactose  (cytosol)

122. Undecaprenyl phosphate 4-amino-4-deoxy L-arabinose synthase
   Undecaprenyl phosphate + Uridine 5''-diphospho-{beta}-4-deoxy-4-amino-L-arabinose -> Undecaprenyl phosphate-4-amino-4-deoxy-L-arabinose + UDP  (cytosol)
   Genes: WP_031494936.1

123. Undecaprenyl-diphosphatase (periplasm)
   H2O + Undecaprenyl diphosphate -> H+ + Phosphate + Undecaprenyl phosphate  (extracellular space)
   Genes: WP_031496642.1